# One carbon pool by folate - Anaplasma marginale Florida
KEGG pathway amf00670
Organism: Anaplasma marginale Florida (Prokaryotes > Bacteria > Alphaproteobacteria > Anaplasma)
Projected from a reference pathway through KEGG orthologs, so not all of it need apply to this organism.
Class: Metabolism > Metabolism of cofactors and vitamins

C1-unit interconversion, prokaryotes (module M00140, partly present):
1) Tetrahydrofolate <=> 5,10-Methylenetetrahydrofolate. 5,10-Methylenetetrahydrofolate + Glycine + H2O <=> Tetrahydrofolate + L-Serine (R00945, EC 2.1.2.1). Catalysed by glycine hydroxymethyltransferase: glyA (AMF_122).
2) 5,10-Methylenetetrahydrofolate <=> 5,10-Methenyltetrahydrofolate. 5,10-Methylenetetrahydrofolate + NADP+ <=> 5,10-Methenyltetrahydrofolate + NADPH (R01220, EC 1.5.1.5). Catalysed by methylenetetrahydrofolate dehydrogenase (NADP+) / methenyltetrahydrofolate cyclohydrolase: folD (AMF_134).
3) 5,10-Methenyltetrahydrofolate <=> 10-Formyltetrahydrofolate. 5,10-Methenyltetrahydrofolate + H2O <=> 10-Formyltetrahydrofolate + H+ (R01655, EC 3.5.4.9). Catalysed by methylenetetrahydrofolate dehydrogenase (NADP+) / methenyltetrahydrofolate cyclohydrolase: folD.
4) 10-Formyltetrahydrofolate <=> Tetrahydrofolate. Reaction R00943. No gene is listed for this step.

Further reactions:
- L-Methionine => S-Adenosyl-L-methionine. Orthophosphate + Diphosphate + S-Adenosyl-L-methionine <=> ATP + L-Methionine + H2O (R00177, EC 2.5.1.6). Catalysed by S-adenosylmethionine synthetase: metK (AMF_973).
- 5,10-Methylenetetrahydrofolate <=> Tetrahydrofolate. 5,10-Methylenetetrahydrofolate + dUMP + NADPH + H+ <=> Tetrahydrofolate + dTMP + NADP+ (R06613, EC 2.1.1.148). Catalysed by thymidylate synthase (FAD): thy1 (AMF_127).
- Folinic acid => 5,10-Methenyltetrahydrofolate. ATP + Folinic acid + H+ <=> ADP + Orthophosphate + 5,10-Methenyltetrahydrofolate (R02301, EC 6.3.3.2). Catalysed by 5-formyltetrahydrofolate cyclo-ligase: ygfA (AMF_453).
- 5,10-Methenyltetrahydrofolate => Tetrahydrofolate. 5'-Phosphoribosylglycinamide + 5,10-Methenyltetrahydrofolate + H2O <=> 5'-Phosphoribosyl-N-formylglycinamide + Tetrahydrofolate (R04326, EC 2.1.2.2). Catalysed by phosphoribosylglycinamide formyltransferase 1: purN (AMF_733).
- 10-Formyltetrahydrofolate <=> Tetrahydrofolate. 10-Formyltetrahydrofolate + 5'-Phosphoribosylglycinamide <=> Tetrahydrofolate + 5'-Phosphoribosyl-N-formylglycinamide (R04325, EC 2.1.2.2). Catalysed by phosphoribosylglycinamide formyltransferase 1: purN.
- 10-Formyltetrahydrofolate <=> Tetrahydrofolate. 10-Formyltetrahydrofolate + 1-(5'-Phosphoribosyl)-5-amino-4-imidazolecarboxamide <=> Tetrahydrofolate + 1-(5'-Phosphoribosyl)-5-formamido-4-imidazolecarboxamide (R04560, EC 2.1.2.3). Catalysed by phosphoribosylaminoimidazolecarboxamide formyltransferase / IMP cyclohydrolase: purH (AMF_831).

Other genes on the map:
- pdhD (AMF_156): Dihydrolipoamide dehydrogenase (pdhD) [K00382; EC 1.8.1.4]
- lpdA (AMF_591): dihydrolipoamide dehydrogenase (lpdA) [K00382; EC 1.8.1.4]
